A KEGG organism pathway
Organism: Planococcus glaciei (Prokaryotes > Bacteria > Bacilli > Planococcus)
Derived from the reference map by orthology, which does not show that the pathway is active here.

## Reactions
  D-Fructose 1,6-bisphosphate <=> D-Glyceraldehyde 3-phosphate. D-Fructose 1,6-bisphosphate <=> Glycerone phosphate + D-Glyceraldehyde 3-phosphate (R01068, EC 4.1.2.13). Catalysed by fructose-bisphosphate aldolase, class I: FK545_12125; fructose-bisphosphate aldolase, class II: FK545_03300.
  D-Fructose 1-phosphate <=> Glycerone phosphate + D-Glyceraldehyde (R02568, EC 4.1.2.13). Catalysed by fructose-bisphosphate aldolase, class I: FK545_12125; fructose-bisphosphate aldolase, class II: FK545_03300.
  D-Fructose 1-phosphate => D-Fructose 1,6-bisphosphate. ATP + D-Fructose 1-phosphate <=> ADP + D-Fructose 1,6-bisphosphate (R13203, EC 2.7.1.56). Catalysed by 1-phosphofructokinase: pfkB (FK545_17470).
  alpha-D-Glucose <=> D-Fructose (R00878, EC 5.3.1.5). Catalysed by xylose isomerase: xylA (FK545_10700).
  D-Sorbitol => Sorbitol 6-phosphate. Protein N(pi)-phospho-L-histidine + D-Sorbitol <=> Protein histidine + Sorbitol 6-phosphate (R05820, EC 2.7.1.198). Catalysed by glucitol/sorbitol PTS system EIIA component: FK545_19605; glucitol/sorbitol PTS system EIIB component: FK545_19610; glucitol/sorbitol PTS system EIIC component: FK545_19615.
  D-Allose 6-phosphate <=> D-Allulose 6-phosphate (R09030, EC 5.3.1.6). Catalysed by ribose 5-phosphate isomerase B: rpiB (FK545_03245).
  L-Fucose => L-Fucono-1,5-lactone. L-Fucose + NAD+ <=> L-Fucono-1,5-lactone + NADH + H+ (R08926, EC 1.1.1.122). Catalysed by D-threo-aldose 1-dehydrogenase: FK545_11505.
  D-Mannitol 1-phosphate <=> D-Fructose 6-phosphate. D-Mannitol 1-phosphate + NAD+ <=> D-Fructose 6-phosphate + NADH + H+ (R00758, EC 1.1.1.17). Catalysed by mannitol-1-phosphate 5-dehydrogenase: FK545_11835.
  Mannitol => D-Mannitol 1-phosphate. Protein N(pi)-phospho-L-histidine + Mannitol <=> Protein histidine + D-Mannitol 1-phosphate (R02704, EC 2.7.1.197). Catalysed by mannitol PTS system EIICBA or EIICB component: FK545_11825, FK545_17680, FK545_17685.

This pathway is Fructose and mannose metabolism - Planococcus glaciei.
KEGG pathway pgq00051
Class: Metabolism > Carbohydrate metabolism
